RNA processing > organelle machinery > pre-mRNA splicing > mitochondrial RNA splicing > group-II intron splicing > trans-splicing factor (OTP43)
Tripterygium wilfordii, MapMan bin assignment (PLAZA 5.0)

Identifier: 16.11.4.2.1.6
Parent bin: RNA processing > organelle machinery > pre-mRNA splicing > mitochondrial RNA splicing > group-II intron splicing

Genes assigned to this bin (1):
- TWI15G0484
